Pathway: beta-Alanine metabolism - Chenopodium quinoa (quinoa)
KEGG pathway cqi00410
Organism: Chenopodium quinoa (quinoa) (Eukaryotes > Plants > Eudicots > Goosefoot family)
Derived from the reference map by orthology, which does not show that the pathway is active here.
Class: Metabolism > Metabolism of other amino acids

Pyrimidine degradation, uracil => beta-alanine, thymine => 3-aminoisobutanoate (module M00046, complete in this genome):
(1) Uracil <=> 5,6-Dihydrouracil. 5,6-Dihydrouracil + NADP+ <=> Uracil + NADPH + H+ (R00978, EC 1.3.1.2). Catalysed by dihydropyrimidine dehydrogenase (NADP+): 110706070, 110699514.
(2) 5,6-Dihydrouracil <=> 3-Ureidopropionate. 5,6-Dihydrouracil + H2O <=> 3-Ureidopropionate (R02269, EC 3.5.2.2). Catalysed by dihydropyrimidinase: 110700985, 110736310.
(3) 3-Ureidopropionate <=> beta-Alanine. 3-Ureidopropionate + H2O <=> beta-Alanine + CO2 + Ammonia (R00905, EC 3.5.1.6). Catalysed by beta-ureidopropionase: 110737986, 110740078.
(4) New starting compound: Thymine => (R)-5,6-Dihydrothymine. (R)-5,6-Dihydrothymine + NADP+ <=> Thymine + NADPH + H+ (R01415, EC 1.3.1.2). Catalysed by dihydropyrimidine dehydrogenase (NADP+): 110706070, 110699514.
(5) (R)-5,6-Dihydrothymine => (R)-3-Ureidoisobutyrate. (R)-5,6-Dihydrothymine + H2O <=> (R)-3-Ureidoisobutyrate (R03055, EC 3.5.2.2). Catalysed by dihydropyrimidinase: 110700985, 110736310.
(6) (R)-3-Ureidoisobutyrate => (R)-3-Amino-2-methylpropanoate. (R)-3-Ureidoisobutyrate + H2O <=> (R)-3-Amino-2-methylpropanoate + CO2 + Ammonia (R04666, EC 3.5.1.6). Catalysed by beta-ureidopropionase: 110737986, 110740078.

Malonate semialdehyde pathway, propanoyl-CoA => acetyl-CoA (module M00013, partly present):
(1) Propanoyl-CoA <=> Propenoyl-CoA. Propanoyl-CoA + Oxygen <=> Propenoyl-CoA + Hydrogen peroxide (R12356, EC 1.3.3.6). Catalysed by acyl-CoA oxidase: 110733915, 110710870, 110718230, 110689989, 110722825, 110732363, 110682188.
(2) Propenoyl-CoA <=> 3-Hydroxypropionyl-CoA. 3-Hydroxypropionyl-CoA <=> Propenoyl-CoA + H2O (R03045, EC 4.2.1.17). Catalysed by enoyl-CoA hydratase: 110738220, 110697293.
(3) 3-Hydroxypropionyl-CoA <=> 3-Hydroxypropanoate. 3-Hydroxypropanoate + CoA <=> 3-Hydroxypropionyl-CoA + H2O (R03158, EC 3.1.2.4). Catalysed by 3-hydroxyisobutyryl-CoA hydrolase: 110691911, 110696477, 110701965, 110729074, 110729092, 110729093, 110729094, 110688838, 110714056, 110707829, 110707845, 110721499, 110702349, 110705650.
(4) 3-Hydroxypropanoate <=> 3-Oxopropanoate. 3-Hydroxypropanoate + NAD+ <=> 3-Oxopropanoate + NADH + H+ (R01608, EC 1.1.1.59). Catalysed by 3-hydroxyisobutyrate/3-hydroxypropionate dehydrogenase: 110702117, 110728509.
(5) 3-Oxopropanoate => Acetyl-CoA. 3-Oxopropanoate + CoA + NAD+ <=> Acetyl-CoA + CO2 + NADH + H+ (R00705, EC 1.2.1.18, 1.2.1.27). Catalysed by malonate-semialdehyde dehydrogenase (acetylating) / methylmalonate-semialdehyde dehydrogenase: 110685080, 110685083, 110740061, 110682104, 110694264. Alternatively: 3-Oxopropanoate + CoA + NADP+ <=> Acetyl-CoA + CO2 + NADPH + H+ (R00706, EC 1.2.1.18). Catalysed by malonate-semialdehyde dehydrogenase (acetylating) / methylmalonate-semialdehyde dehydrogenase: 110685080, 110685083, 110740061, 110682104, 110694264.

Further reactions:
beta-Alanine => Pantothenate. ATP + (R)-Pantoate + beta-Alanine <=> AMP + Diphosphate + Pantothenate (R02473, EC 6.3.2.1). Catalysed by pantoate--beta-alanine ligase: 110731875, 110728083.
L-Aspartate => beta-Alanine. L-Aspartate <=> beta-Alanine + CO2 (R00489, EC 4.1.1.15). Catalysed by glutamate decarboxylase: 110733228, 110740036, 110718614, 110733955, 110681893, 110681895, 110695061, 110695063.
Malonyl-CoA => Acetyl-CoA. Malonyl-CoA <=> Acetyl-CoA + CO2 (R00233, EC 4.1.1.9). Catalysed by malonyl-CoA decarboxylase: 110687404, 110731298.
Spermine => Spermidine + 3-Aminopropanal. Spermine + Oxygen + H2O <=> Spermidine + 3-Aminopropanal + Hydrogen peroxide (R09076, EC 1.5.3.16, 1.5.3.17). Catalysed by spermine oxidase: 110716826, 110712904; polyamine oxidase: 110681743, 110700862, 110702814, 110686653, 110686655, 110686656, 110705696; polyamine oxidase: 110701998, 110691948, 110711120, 110708250.
3-Aminopropanal => beta-Alanine. 3-Aminopropanal + NAD+ + H2O <=> beta-Alanine + NADH + H+ (R00904, EC 1.2.1.3). Catalysed by aldehyde dehydrogenase (NAD+): 110736643, 110694133, 110694134, 110694135, 110709762, 110724605, 110685874, 110685890, 110701311, 110700413, 110696021, 110696022, 110686663, 110708489; aldehyde dehydrogenase family 7 member A1: 110684394, 110688075.
Spermidine => 1,3-Diaminopropane + 4-Aminobutyraldehyde. Spermidine + Oxygen + H2O <=> 1,3-Diaminopropane + 4-Aminobutyraldehyde + Hydrogen peroxide (R01914, EC 1.5.3.14). Catalysed by polyamine oxidase: 110681743, 110700862, 110702814, 110686653, 110686655, 110686656, 110705696.
4-Aminobutyraldehyde => 4-Aminobutanoate. 4-Aminobutyraldehyde + NAD+ + H2O <=> 4-Aminobutanoate + NADH + H+ (R02549, EC 1.2.1.3). Catalysed by aldehyde dehydrogenase (NAD+): 110736643, 110694133, 110694134, 110694135, 110709762, 110724605, 110685874, 110685890, 110701311, 110700413, 110696021, 110696022, 110686663, 110708489; aldehyde dehydrogenase family 7 member A1: 110684394, 110688075.
1,3-Diaminopropane => 3-Aminopropanal. 1,3-Diaminopropane + Oxygen + H2O <=> 3-Aminopropanal + Ammonia + Hydrogen peroxide (R03139, EC 1.4.3.21). Catalysed by primary-amine oxidase: 110699680, 110709299, 110713448, 110732717, 110684851, 110712357, 110692771.
Spermidine => 3-Aminopropanal. Spermidine + Oxygen + H2O <=> Putrescine + 3-Aminopropanal + Hydrogen peroxide (R09077, EC 1.5.3.17). Catalysed by polyamine oxidase: 110701998, 110691948, 110711120, 110708250.

Compounds on the reference map, across all species:
Acetyl-CoA; L-Aspartate; Malonyl-CoA; beta-Alanine; Propanoyl-CoA; Uracil; L-Histidine; 3-Oxopropanoate; Spermidine; 4-Aminobutanoate; Malonate; Carnosine; 5,6-Dihydrouracil; 4-Aminobutyraldehyde; Spermine; Propynoate; Pantothenate; Propenoyl-CoA; 1,3-Diaminopropane; 3-Hydroxypropanoate; N-Acetyl-beta-alanine; beta-Alanyl-N(pi)-methyl-L-histidine; beta-Alanyl-CoA; 3-Ureidopropionate; D-4'-Phosphopantothenate; Quinolinate; beta-Alanyl-L-arginine; beta-Alanyl-L-lysine; 3-Aminopropanal; 3-Hydroxypropionyl-CoA; beta-Nitropropanoate; 3-Aminopropiononitrile

Modules complete in this genome:
Pyrimidine degradation, uracil => beta-alanine, thymine => 3-aminoisobutanoate (M00046)

Related pathways:
Fatty acid biosynthesis; Pyrimidine metabolism; Alanine, aspartate and glutamate metabolism; Arginine and proline metabolism; Cyanoamino acid metabolism; Propanoate metabolism; Pantothenate and CoA biosynthesis
